AGORA2 Escherichia coli ERR2221401: Heme synthesis
Organism: Escherichia coli ERR2221401
9 reactions and 8 genes.

1. Ferrochelatase, Cytosol
   Fe2+ + Protoporphyrin -> 2 H+ + Protoheme  (cytosol)
   Genes: ERR2221401.contigs.RAST.CDS.1138

2. Heme O synthase, EC 2.5.1.-
   Farnesyl diphosphate + H2O + Protoheme -> Heme O + Diphosphate  (cytosol)
   Genes: ERR2221401.contigs.RAST.CDS.1918

3. glutamate-1-semialdehyde aminotransferase, EC 5.4.3.8
   L-Glutamate 1-semialdehyde <-> 5-Amino-4-oxopentanoate  (cytosol)
   Genes: ERR2221401.contigs.RAST.CDS.4803

4. Porphobilinogen Synthase, EC 4.2.1.24
   2 5-Amino-4-oxopentanoate -> 2 H2O + H+ + Porphobilinogen  (cytosol)
   Genes: ERR2221401.contigs.RAST.CDS.2268

5. Hydroxymethylbilane Synthase, EC 2.5.1.61, 4.3.1.8
   H2O + 4 Porphobilinogen -> Hydroxymethylbilane + 4 Ammonium  (cytosol)
   Genes: ERR2221401.contigs.RAST.CDS.3501

6. Uroporphyrinogen-Iii Synthase, EC 4.2.1.75
   Hydroxymethylbilane -> H2O + Uroporphyrinogen III  (cytosol)
   Genes: ERR2221401.contigs.RAST.CDS.3502

7. Uroporphyrinogen Decarboxylase (Uroporphyrinogen Iii), EC 4.1.1.37
   4 H+ + Uroporphyrinogen III -> 4 CO2 + Coproporphyrinogen III  (cytosol)
   Genes: ERR2221401.contigs.RAST.CDS.3549

8. Coproporphyrinogen Oxidase (O2 Required), EC 1.3.3.3
   Coproporphyrinogen III + 2 H+ + O2 -> 2 CO2 + 2 H2O + Protoporphyrinogen IX  (cytosol)
   Genes: ERR2221401.contigs.RAST.CDS.4349

9. uroporphyrinogen decarboxylase (uroporphyrinogen I), EC 4.1.1.37
   UroporphyrinogenI + 4 H+ -> 4 CO2 + Coproporphyrinogen I  (cytosol)
   Genes: ERR2221401.contigs.RAST.CDS.3549

Genes: ERR2221401.contigs.RAST.CDS.4349, ERR2221401.contigs.RAST.CDS.1138, ERR2221401.contigs.RAST.CDS.4803, ERR2221401.contigs.RAST.CDS.1918, ERR2221401.contigs.RAST.CDS.3501, ERR2221401.contigs.RAST.CDS.2268, ERR2221401.contigs.RAST.CDS.3502, ERR2221401.contigs.RAST.CDS.3549